# Chromatin organisation > post-translational histone modification > histone lysine methylation > class-III histone methyltransferase (Trithorax)

Organism: Daucus carota
Source: MapMan bin assignment (PLAZA 5.0)

Genes assigned to this bin (10):
DCAR_017043, DCAR_010605, DCAR_009696, DCAR_008664, DCAR_021199, DCAR_012956, DCAR_009847, DCAR_014542, DCAR_007170, DCAR_023890

Identifier: 12.3.3.4
Parent bin: Chromatin organisation > post-translational histone modification > histone lysine methylation
